Organism: Polymorphospora rubra NBRC 101157, genome GCF_018324255.1 (Actinomycetota); 4 of 5 orthologous groups of one pathway present.

- DeoD, Purine-nucleoside phosphorylase (COG0813; EC 2.4.2.1): Prubr_RS14085 (WP_212825601.1, 235 aa)
  (1) a purine D-ribonucleoside + phosphate = a purine nucleobase + alpha-D-ribose 1-phosphate. (2) a purine 2'-deoxy-D-ribonucleoside + phosphate = a purine nucleobase + 2-deoxy-alpha-D-ribose 1-phosphate
- XapA, Purine nucleoside phosphorylase (COG0005; EC 2.4.2.1): Prubr_RS06395 (WP_212822511.1, 267 aa)
  (1) a purine D-ribonucleoside + phosphate = a purine nucleobase + alpha-D-ribose 1-phosphate. (2) a purine 2'-deoxy-D-ribonucleoside + phosphate = a purine nucleobase + 2-deoxy-alpha-D-ribose 1-phosphate
- Apt, Adenine/guanine phosphoribosyltransferases (COG0503; EC 2.4.2.7): Prubr_RS11750 (WP_246568583.1, 183 aa), Prubr_RS23860 (WP_212828435.1, 172 aa)
  AMP + diphosphate = 5-phospho-alpha-D-ribose 1-diphosphate + adenine
- HptA, Hypoxanthine-guanine phosphoribosyltransferase (COG0634; EC 2.4.2.8): Prubr_RS14535 (WP_212825745.1, 191 aa)
  IMP + diphosphate = hypoxanthine + 5-phospho-alpha-D-ribose 1-diphosphate
Not found in this genome: Hpt1 (COG2236)

Pathway or system: Purine salvage.
